L-histidine biosynthesis in Mesorhizobium delmotii

Class: Amino-acid biosynthesis. Proteins placed by automatic annotation (unreviewed entries).

Sub-pathway: L-histidine from 5-phospho-alpha-D-ribose 1-diphosphate
Step 1 of 9: ATP phosphoribosyltransferase (EC 2.4.2.17). Genes: hisG (BQ8482_111107, A0A2P9ADH1)
  1-(5-phospho-beta-D-ribosyl)-ATP + diphosphate = 5-phospho-alpha-D-ribose 1-diphosphate + ATP [RHEA:18473]
Step 2 of 9: phosphoribosyl-ATP diphosphatase (EC 3.6.1.31). Genes: hisE (BQ8482_110402, A0A2P9ABE3)
  1-(5-phospho-beta-D-ribosyl)-ATP + H2O = 1-(5-phospho-beta-D-ribosyl)-5'-AMP + diphosphate + H(+) [RHEA:22828]
Step 3 of 9: phosphoribosyl-AMP cyclohydrolase (EC 3.5.4.19); phosphoribosyl-ATP diphosphatase (EC 3.6.1.31). Genes: hisI (BQ8482_380331, A0A2P9ASK0)
  1-(5-phospho-beta-D-ribosyl)-5'-AMP + H2O = 1-(5-phospho-beta-D-ribosyl)-5-[(5-phospho-beta-D-ribosylamino)methylideneamino]imidazole-4-carboxamide [RHEA:20049]
  1-(5-phospho-beta-D-ribosyl)-ATP + H2O = 1-(5-phospho-beta-D-ribosyl)-5'-AMP + diphosphate + H(+) [RHEA:22828]
Step 4 of 9: 1-(5-phosphoribosyl)-5-[(5-phosphoribosylamino)methylideneamino]imidazole-4-carboxamide isomerase (EC 5.3.1.16). Genes: hisA (BQ8482_110399, A0A2P9ABH5)
  1-(5-phospho-beta-D-ribosyl)-5-[(5-phospho-beta-D-ribosylamino)methylideneamino]imidazole-4-carboxamide = 5-[(5-phospho-1-deoxy-D-ribulos-1-ylimino)methylamino]-1-(5-phospho-beta-D-ribosyl)imidazole-4-carboxamide [RHEA:15469]
Step 5 of 9: imidazole glycerol-phosphate synthase (EC 4.3.2.10). Genes: hisF (BQ8482_110401, A0A2P9ABK2)
  5-[(5-phospho-1-deoxy-D-ribulos-1-ylimino)methylamino]-1-(5-phospho-beta-D-ribosyl)imidazole-4-carboxamide + L-glutamine = D-erythro-1-(imidazol-4-yl)glycerol 3-phosphate + 5-amino-1-(5-phospho-beta-D-ribosyl)imidazole-4-carboxamide + L-glutamate + H(+) [RHEA:24793]
Step 5 of 9: imidazole glycerol-phosphate synthase (EC 4.3.2.10); glutaminase (EC 3.5.1.2). Genes: hisH (BQ8482_110397, A0A2P9ABK8)
  5-[(5-phospho-1-deoxy-D-ribulos-1-ylimino)methylamino]-1-(5-phospho-beta-D-ribosyl)imidazole-4-carboxamide + L-glutamine = D-erythro-1-(imidazol-4-yl)glycerol 3-phosphate + 5-amino-1-(5-phospho-beta-D-ribosyl)imidazole-4-carboxamide + L-glutamate + H(+) [RHEA:24793]
  L-glutamine + H2O = L-glutamate + NH4(+) [RHEA:15889]
Step 6 of 9: imidazoleglycerol-phosphate dehydratase (EC 4.2.1.19). Genes: hisB (BQ8482_110395, A0A2P9ABE5)
  D-erythro-1-(imidazol-4-yl)glycerol 3-phosphate = 3-(imidazol-4-yl)-2-oxopropyl phosphate + H2O [RHEA:11040]
Step 7 of 9: histidinol-phosphate transaminase (EC 2.6.1.9). Genes: hisC (BQ8482_190079, A0A2P9AJN6), hisC (BQ8482_490060, A0A2P9AUD6)
  L-histidinol phosphate + 2-oxoglutarate = 3-(imidazol-4-yl)-2-oxopropyl phosphate + L-glutamate [RHEA:23744]
Step 8 of 9: histidinol-phosphatase (EC 3.1.3.15). Genes: BQ8482_310134 (A0A2P9ANS7)
  L-histidinol phosphate + H2O = L-histidinol + phosphate [RHEA:14465]
Step 9 of 9: histidinol dehydrogenase (EC 1.1.1.23). Genes: hisD (BQ8482_110933, A0A2P9ACZ8)
  L-histidinol + 2 NAD(+) + H2O = L-histidine + 2 NADH + 3 H(+) [RHEA:20641]

Not placed at a step:
Other members. Genes: hisZ (BQ8482_111106, A0A2P9ADJ5)
